Pathway: MicroRNAs in cancer - Aotus nancymaae (Ma's night monkey)
KEGG pathway anan05206
Organism: Aotus nancymaae (Ma's night monkey) (Eukaryotes > Animals > Mammals > Primates)
Derived from the reference map by orthology, which does not show that the pathway is active here.
Class: Human Diseases > Cancer: overview

Genes
  HMOX1 (105704837): heme oxygenase 1 [K00510; EC 1.14.14.18]
  DNMT1 (105706109): DNA (cytosine-5)-methyltransferase 1 [K00558; EC 2.1.1.37]
  105724473: DNA (cytosine-5)-methyltransferase 1 [K00558; EC 2.1.1.37]
  PIK3CB (105716473): phosphatidylinositol 4,5-bisphosphate 3-kinase catalytic subunit beta isoform isoform X1 [K00922; EC 2.7.1.153]
  PIK3CA (105730820): phosphatidylinositol 4,5-bisphosphate 3-kinase catalytic subunit alpha isoform isoform X1 [K00922; EC 2.7.1.153]
  PIK3CD (105731758): phosphatidylinositol 4,5-bisphosphate 3-kinase catalytic subunit delta isoform isoform X1 [K00922; EC 2.7.1.153]
  PTEN (105727582): phosphatidylinositol-3,4,5-trisphosphate 3-phosphatase and dual-specificity protein phosphatase PTEN [K01110; EC 3.1.3.16, 3.1.3.48, 3.1.3.67]
  PLCG1 (105719128): 1-phosphatidylinositol 4,5-bisphosphate phosphodiesterase gamma-1 [K01116; EC 3.1.4.11]
  PLAU (105722601): urokinase-type plasminogen activator [K01348; EC 3.4.21.73]
  GLS (105710133): glutaminase [K01425; EC 3.5.1.2]
  GLS2 (105715957): glutaminase [K01425; EC 3.5.1.2]
  APC2 (105705869): adenomatosis polyposis coli protein [K02085]
  APC (105729395): adenomatosis polyposis coli protein [K02085]
  CDK6 (105716216): cyclin-dependent kinase 6 [K02091; EC 2.7.11.22]
  BCL2 (105712961): apoptosis regulator Bcl-2 [K02161]
  CASP3 (105731015): caspase 3 [K02187; EC 3.4.22.56]
  FZD3 (105705425): frizzled 3 [K02329]
  MCL1 (105724210): myeloid leukemia cell differntiation protein MCL-1 [K02539]
  NFKB1 (105706284): nuclear factor NF-kappa-B p105 subunit [K02580]
  NOTCH1 (105712171): Notch 1 [K02599]
  PIK3R3 (105705018): phosphatidylinositol 3-kinase regulatory subunit gamma isoform X1 [K02649]
  PIK3R2 (105711016): phosphatidylinositol 3-kinase regulatory subunit beta isoform X1 [K02649]
  PIK3R1 (105723946): phosphatidylinositol 3-kinase regulatory subunit alpha isoform X1 [K02649]
  PRKCA (105718208): protein kinase C alpha type isoform X3 [K02677; EC 2.7.11.13]
  HRAS (105719851): (RefSeq) GTPase HRas [K02833]
  SOS1 (105716110): son of sevenless [K03099]
  SOS2 (105719931): son of sevenless [K03099]
  PDGFA (135275177): platelet-derived growth factor subunit A [K04359]
  EGFR (105721853): epidermal growth factor receptor [K04361; EC 2.7.10.1]
  135271862: epidermal growth factor receptor [K04361; EC 2.7.10.1]
  PDGFRA (105709286): platelet-derived growth factor receptor alpha [K04363; EC 2.7.10.1]
  GRB2 (105718128): (RefSeq) growth factor receptor-bound protein 2 [K04364]
  RAF1 (105730825): RAF proto-oncogene serine/threonine-protein kinase [K04366; EC 2.7.11.1]
  MAP2K1 (105718717): mitogen-activated protein kinase kinase 1 [K04368; EC 2.7.12.2]
  MAP2K2 (105706136): mitogen-activated protein kinase kinase 2 [K04369; EC 2.7.12.2]
  MAPK3 (105725499): mitogen-activated protein kinase 1/3 [K04371; EC 2.7.11.24]
  MAPK1 (105726903): mitogen-activated protein kinase 1/3 [K04371; EC 2.7.11.24]
  MYC (105716816): Myc proto-oncogene protein [K04377]
  STMN1 (105708473): stathmin 1 [K04381]
  CRK (105714391): C-crk adapter molecule crk [K04438]
  CRKL (105726923): C-crk adapter molecule crk [K04438]
  RPS6KA5 (105717759): ribosomal protein S6 kinase alpha-5 [K04445; EC 2.7.11.1]
  TP53 (105720742): tumor protein p53 [K04451]
  MAPK7 (105730712): mitogen-activated protein kinase 7 [K04464; EC 2.7.11.24]
  CREBBP (105709784): E1A/CREB-binding protein [K04498; EC 2.3.1.48]
  EP300 (105721760): E1A/CREB-binding protein [K04498; EC 2.3.1.48]
  CCND1 (105717648): G1/S-specific cyclin-D1 [K04503]
  105716793: transforming protein RhoA [K04513]
  RHOA (105727691): (RefSeq) transforming protein RhoA [K04513]
  ROCK1 (105712079): Rho-associated protein kinase 1 [K04514; EC 2.7.11.39]
  BMPR2 (105712833): bone morphogenetic protein receptor type-2 [K04671; EC 2.7.11.30]
  STAT3 (105711264): signal transducer and activator of transcription 3 [K04692]
  SOCS1 (105717856): suppressor of cytokine signaling 1 [K04694]
  PIM1 (105725329): proto-oncogene serine/threonine-protein kinase Pim-1 [K04702; EC 2.7.11.1]
  ATM (105732487): serine-protein kinase ATM [K04728; EC 2.7.11.1]
  ERBB2 (105717028): receptor tyrosine-protein kinase erbB-2 [K05083; EC 2.7.10.1]
  ERBB3 (105715933): receptor tyrosine-protein kinase erbB-3 [K05084; EC 2.7.10.1]
  PDGFRB (105716781): platelet-derived growth factor receptor beta [K05089; EC 2.7.10.1]
  FGFR3 (105727156): fibroblast growth factor receptor 3 [K05094; EC 2.7.10.1]
  MET (105720430): proto-oncogene tyrosine-protein kinase Met [K05099; EC 2.7.10.1]
  VEGFA (105714674): vascular endothelial growth factor A [K05448]
  EFNA2 (105705918): ephrin-A [K05462]
  EFNA5 (105722285): ephrin-A [K05462]
  EFNA3 (105733715): ephrin-A [K05462]
  EFNA4 (105733717): ephrin-A [K05462]
  EFNA1 (105733723): ephrin-A [K05462]
  ABCB1 (105716288): (RefSeq) ATP-dependent translocase ABCB1 [K05658; EC 7.6.2.2]
  ABCC1 (105708969): (RefSeq) multidrug resistance-associated protein 1 isoform X1 [K05665; EC 7.6.2.3]
  110567495: LOW QUALITY PROTEIN: multidrug resistance-associated protein 1-like [K05665; EC 7.6.2.3]
  RDX (105729641): radixin [K05762]
  PLCG2 (105726497): 1-phosphatidylinositol 4,5-bisphosphate phosphodiesterase gamma-2 [K05859; EC 3.1.4.11]
  CDC25B (105719330): M-phase inducer phosphatase 2 [K05866; EC 3.1.3.48]
  CDC25C (105733958): M-phase inducer phosphatase 3 [K05867; EC 3.1.3.48]
  HDAC1 (105709086): histone deacetylase 1/2 [K06067; EC 3.5.1.98]
  HDAC2 (105722715): histone deacetylase 1/2 [K06067; EC 3.5.1.98]
  TNXB (105706380): tenascin [K06252]
  TNN (105711596): tenascin [K06252]
  TNR (105711645): tenascin [K06252]
  TNC (105723666): tenascin [K06252]
  CD44 (105717277): CD44 antigen [K06256]
  SHC1 (105733700): SHC-transforming protein 1 [K06279]
  ITGA5 (105715900): integrin alpha 5 [K06484]
  ITGB3 (105711374): (RefSeq) integrin beta-3 [K06493]
  ABL1 (105721113): abelson tyrosine-protein kinase 1 [K06619; EC 2.7.10.2]
  E2F3 (105733899): transcription factor E2F3 [K06620]
  CDKN2A (105715592): cyclin-dependent kinase inhibitor 2A [K06621]
  CDKN1B (105713873): cyclin-dependent kinase inhibitor 1B [K06624]
  CDKN1A (105723503): cyclin-dependent kinase inhibitor 1A [K06625]
  CCNE1 (105714488): G1/S-specific cyclin-E1 [K06626]
  105721688: G1/S-specific cyclin-E1 [K06626]
  CCNE2 (105727821): G1/S-specific cyclin-E1 [K06626]
  MDM2 (105711962): (RefSeq) E3 ubiquitin-protein ligase Mdm2 isoform X1 [K06643; EC 2.3.2.27]
  CDC25A (105731887): M-phase inducer phosphatase 1 [K06645; EC 3.1.3.48]
  IRS2 (105709100): insulin receptor substrate 2 [K07187]
  MTOR (105731780): (RefSeq) serine/threonine-protein kinase mTOR [K07203; EC 2.7.11.1]
  RPTOR (105717526): (RefSeq) regulatory-associated protein of mTOR isoform X1 [K07204]
  IKBKB (105733545): inhibitor of nuclear factor kappa-B kinase subunit beta [K07209; EC 2.7.11.10]
  CYP1B1 (105733181): cytochrome P450 family 1 subfamily B1 [K07410; EC 1.14.14.1]
  105727531: vitamin D3 24-hydroxylase [K07436; EC 1.14.15.16]
  VIM (105719764): vimentin [K07606]
  KRAS (105720562): (RefSeq) GTPase KRas isoform X1 [K07827]
  NRAS (105727008): (RefSeq) GTPase NRas isoform X1 [K07828]
  105730743: GTPase HRas-like [K07828]
  MMP16 (105725874): matrix metalloproteinase-16 (membrane-inserted) [K07996; EC 3.4.24.-]
  EZR (105716632): ezrin [K08007]
  DDIT4 (105722632): DNA-damage-inducible transcript 4 [K08270]
  ST14 (105734222): suppressor of tumorigenicity protein 14 [K08670; EC 3.4.21.109]
  HMGA2 (105712031): high mobility group AT-hook protein 2 [K09283]
  HOXD10 (105730617): homrobox protein Hox-D10 [K09295]
  ZEB1 (105712540): zinc finger homeobox protein 1 [K09299]
  E2F2 (105708552): transcription factor E2F2 [K09389]
  RASSF1 (105727729): Ras association domain-containing protein 1 [K09850]
  MDM4 (105722138): protein Mdm4 [K10127]
  SERPINB5 (105712946): serpin B5 [K10139]
  CCNG1 (105723202): cyclin G1 [K10145]
  TP63 (105714816): tumor protein p63 [K10149]
  CCND2 (105719719): G1/S-specific cyclin-D2 [K10151]
  135275610: tropomyosin alpha-3 chain-like [K10373]
  UBE2I (105709826): ubiquitin-conjugating enzyme E2 I [K10577]
  BRCA1 (105711233): breast cancer type 1 susceptibility protein [K10605; EC 2.3.2.27]
  HDAC5 (105711185): histone deacetylase 4/5 [K11406; EC 3.5.1.98]
  HDAC4 (105731617): histone deacetylase 4/5 [K11406; EC 3.5.1.98]
  SIRT1 (105716686): NAD-dependent protein deacetylase sirtuin 1 [K11411; EC 2.3.1.286]
  EZH2 (105711112): [histone H3]-lysine27 N-trimethyltransferase EZH2 [K11430; EC 2.1.1.356]
  BMI1 (105715713): polycomb group RING finger protein 4 [K11459]
  DICER1 (105721296): endoribonuclease Dicer [K11592; EC 3.1.26.-]
  PTGS2 (105711770): prostaglandin-endoperoxide synthase 2 [K11987; EC 1.14.99.1]
  TRIM71 (105705554): tripartite motif-containing protein 71 [K12035; EC 2.3.2.27]
  MARCKS (105722714): myristoylated alanine-rich C-kinase substrate [K12561]
  HNRNPK (105730727): (RefSeq) heterogeneous nuclear ribonucleoprotein K isoform X1 [K12886]
  TGFB2 (105722270): transforming growth factor beta-2 [K13376]
  SLC7A1 (105732119): (RefSeq) high affinity cationic amino acid transporter 1 [K13863]
  BAK1 (105723556): (RefSeq) bcl-2 homologous antagonist\/killer [K14021]
  SLC45A3 (105722116): (RefSeq) solute carrier family 45 member 3 [K15379]
  IRS1 (105712891): insulin receptor substrate 1 [K16172]
  BCL2L11 (105727640): Bcl-2-like protein 11 [K16341]
  THBS1 (105724157): (RefSeq) thrombospondin-1 [K16857]
  PDCD4 (105715782): programmed cell death protein 4 [K16865]
  TIMP3 (105730307): metalloproteinase inhibitor 3 [K16866]
  SPRY2 (105712371): protein sprouty homolog 2 [K17383]
  PDGFB (105721804): platelet-derived growth factor subunit B [K17386]
  KIF23 (105716588): (RefSeq) kinesin-like protein KIF23 isoform X1 [K17387]
  IGF2BP1 (105716952): (RefSeq) insulin-like growth factor 2 mRNA-binding protein 1 isoform X1 [K17391]
  DNMT3A (105717888): DNA (cytosine-5)-methyltransferase 3 [K17398; EC 2.1.1.37]
  ZFPM2 (105732729): zinc finger protein ZFPM2 [K17442]
  SHC4 (105710105): SHC-transforming protein 4 [K17449]
  E2F1 (105719040): transcription factor E2F1 [K17454]
  RECK (105724517): reversion-inducing-cysteine-rich protein with kazal motifs [K17461]
  PRKCE (105716048): protein kinase C epsilon type isoform X1 [K18050; EC 2.7.11.13]
  PRKCB (105725611): protein kinase C beta type isoform X1 [K19662; EC 2.7.11.13]
  PRKCG (105732524): protein kinase C gamma type isoform X1 [K19663; EC 2.7.11.13]
  NOTCH2 (105721700): Notch 2 [K20994]
  NOTCH3 (105720937): Notch 3 [K20995]
  NOTCH4 (105706333): Notch 4 [K20996]
  FSCN1 (105719489): (RefSeq) fascin [K23551]
  ZEB2 (105731598): zinc finger homeobox protein 2 [K23560]
